FMN biosynthesis in Flavobacterium humi

Class: Cofactor biosynthesis. Proteins placed by automatic annotation (unreviewed entries).

Sub-pathway: FMN from riboflavin (ATP route)
Step 1 of 1: riboflavin kinase (EC 2.7.1.26); FAD synthase (EC 2.7.7.2). Genes: E4635_10485 (A0A4Z0L5R8)
  riboflavin + ATP = FMN + ADP + H(+) [RHEA:14357]
  FMN + ATP + H(+) = FAD + diphosphate [RHEA:17237]
